Organism: Cotesia chilonis. Proteins placed by automatic annotation (unreviewed entries).

Sub-pathway: alpha-D-mannose 1-phosphate from D-fructose 6-phosphate
Step 2 of 2: phosphomannomutase (EC 5.4.2.8). Genes: A0A411G6C8
  alpha-D-mannose 1-phosphate = D-mannose 6-phosphate [RHEA:11140]

Pathway: GDP-alpha-D-mannose biosynthesis (nucleotide-sugar biosynthesis) in Cotesia chilonis.
